Cornified envelope formation - Flavobacterium agricola
KEGG pathway fag04382
Organism: Flavobacterium agricola (Prokaryotes > Bacteria > Bacteroidota > Flavobacterium)
The steps and any description are KEGG's general ones. This genome's genes are matched to them by orthology.
Only part of this genome's gene assignments is listed here.
Class: Organismal Systems > Development and regeneration

Genes
- K5I29_12185: aminopeptidase [K01372; EC 3.4.22.40]
- hutH (K5I29_04985): histidine ammonia-lyase [K01745; EC 4.3.1.3]
- K5I29_11015: aromatic amino acid ammonia-lyase [K01745; EC 4.3.1.3]
- K5I29_04650: SDR family oxidoreductase [K04708; EC 1.1.1.102]
